One subsystem of Path2Models BMID000000141879, a genome-scale metabolic model of Psychrobacter cryohalolentis (strain K5): 16 reactions and 17 genes.
The model assigns no subsystems; reactions are grouped by the KEGG pathway of their KEGG reaction, so a group may be only a fragment of its pathway. Arrows are two-way because the pipeline did not curate directions.

1. R07765, EC 1.3.1.93
   H(+) + NADH(2-) + (2E)-Octadecenoyl-[acp] <=> Octadecanoyl-[acyl-carrier protein] + NAD(+)  (intracellular)
   Genes: PCRYO_RS07265 [Pcryo_1424]
   KEGG R07765

2. Acyl-[acyl-carrier-protein],hydrogen-donor:oxygen oxidoreductase, EC 1.14.19.2
   Oleoyl-[acyl-carrier protein] + 2 H2O + an oxidized electron acceptor <=> Octadecanoyl-[acyl-carrier protein] + AH2 + dioxygen  (intracellular)
   Genes: PCRYO_RS05155 [Pcryo_0999]
   KEGG R03370

3. steroyl-CoA,hydrogen-donor:oxygen oxidoreductase, EC 1.14.19.1
   2 H(+) + 2 ferrocytochrome b5 + stearoyl-CoA(4-) + dioxygen <=> 2 ferricytochrome b5 + 2 H2O + oleoyl-CoA(4-)  (intracellular)
   Genes: PCRYO_RS05155 [Pcryo_0999] or MetaCyc_GHE9_145_MONOMER or MetaCyc_GHE9_1029_MONOMER
   KEGG R02222

4. Oleoyl-CoA hydrolase, EC 3.1.2.-, 3.1.2.2, 3.1.2.20
   H2O + oleoyl-CoA(4-) <=> H(+) + CoA + oleate  (intracellular)
   Genes: PCRYO_RS11690 [Pcryo_2285] or PCRYO_RS12525 [Pcryo_2434]
   KEGG R08176

5. R07764, EC 4.2.1.134
   H2O + (2E)-Octadecenoyl-[acp] <=> 3-Hydroxyoctadecanoyl-[acp]  (intracellular)
   Genes: fabZ [Pcryo_1706]
   KEGG R07764

6. R07763, EC 1.1.1.100
   H(+) + 3-Oxostearoyl-[acp] + NADPH <=> 3-Hydroxyoctadecanoyl-[acp] + NADP(+)  (intracellular)
   Genes: fabG [Pcryo_0516] or PCRYO_RS05505 [Pcryo_1069] or PCRYO_RS11040 [Pcryo_2161]
   KEGG R07763

7. R07759, EC 1.1.1.-, 1.1.1.211, 1.1.1.330
   H(+) + 3-oxooctadecanoyl-CoA(4-) + NADPH <=> 3-hydroxyoctadecanoyl-CoA(4-) + NADP(+)  (intracellular)
   Genes: fabG [Pcryo_0516] or PCRYO_RS05505 [Pcryo_1069] or PCRYO_RS11040 [Pcryo_2161]
   KEGG R07759

8. R07760, EC 4.2.1.-, 4.2.1.134, 4.2.1.17, 4.2.1.74
   H2O + trans-2-octadecenoyl-CoA(4-) <=> 3-hydroxyoctadecanoyl-CoA(4-)  (intracellular)
   KEGG R07760

9. R07762, EC 2.3.1.179, 2.3.1.199, 2.3.1.41
   CO(2) + 3-Oxostearoyl-[acp] + holo-[acyl-carrier protein] <=> carboxyacetyl-[acyl-carrier protein] + palmitoyl-[acyl-carrier protein]  (intracellular)
   Genes: fabF [Pcryo_2271] or PCRYO_RS11185 [Pcryo_2189]
   KEGG R07762

10. R07951, EC 4.2.1.-
   H2O + (2E,6Z,9Z,12Z,15Z,18Z)-Tetracosahexa-2,6,9,12,15,18-enoyl-CoA <=> (6Z,9Z,12Z,15Z,18Z)-3-Hydroxytetracosapenta-6,9,12,15,18-enoyl-CoA  (intracellular)
   Genes: PCRYO_RS07850 [Pcryo_1539] or fadB [Pcryo_2227]
   KEGG R07951

11. Stearoyl-CoA hydrolase, EC 3.1.2.2, 3.1.2.20
   H2O + stearoyl-CoA(4-) <=> H(+) + CoA + stearate  (intracellular)
   Genes: PCRYO_RS11690 [Pcryo_2285] or PCRYO_RS12525 [Pcryo_2434]
   KEGG R08174

12. Palmitoyl-CoA hydrolase, EC 3.1.2.2, 3.1.2.22
   H2O + palmitoyl-CoA <=> H(+) + palmitate + CoA  (intracellular)
   Genes: PCRYO_RS11690 [Pcryo_2285] or PCRYO_RS12525 [Pcryo_2434] or PCRYO_RS11010 [Pcryo_2155] or PCRYO_RS11015 [Pcryo_2156]
   KEGG R01274

13. R07935, EC 4.2.1.-, 4.2.1.74
   H2O + (2E,6Z,9Z,12Z,15Z,18Z,21Z)-Tetracosahepta-2,6,9,12,15,18,21-enoyl- CoA <=> (6Z,9Z,12Z,15Z,18Z,21Z)-3-Hydroxytetracosahexa-6,9,12,15,18,21- enoyl-CoA  (intracellular)
   Genes: PCRYO_RS07850 [Pcryo_1539] or fadB [Pcryo_2227]
   KEGG R07935

14. R08182, EC 3.1.2.2
   H(+) + CoA + all-cis-icosa-8,11,14-trienoate <=> dihomo γ-linolenoyl-CoA + H2O  (intracellular)
   Genes: MetaCyc_GHE9_2334_MONOMER
   KEGG R08182

15. Icosanoyl-CoA hydrolase, EC 3.1.2.2
   H(+) + CoA + arachidate <=> icosanoyl-CoA(4-) + H2O  (intracellular)
   Genes: MetaCyc_GHE9_2334_MONOMER
   KEGG R08175

16. R08179, EC 3.1.2.2
   H(+) + CoA + all-cis-5,8,11,14,17-icosapentaenoate <=> eicosapentaenoyl-CoA + H2O  (intracellular)
   Genes: MetaCyc_GHE9_2334_MONOMER
   KEGG R08179

Subsystem: Biosynthesis of unsaturated fatty acids